Organism: Brachypodium distachyon
Source: MapMan bin assignment (PLAZA 5.0)

Genes assigned to this bin (1):
- LOC100833206 (protein ACCUMULATION AND REPLICATION OF CHLOROPLASTS 3)

MapMan bin: Cell cycle organisation > organelle division > plastid division > FtsZ ring placement > assembly factor (ARC3)
Identifier: 13.6.1.2.4
Parent bin: Cell cycle organisation > organelle division > plastid division > FtsZ ring placement
